A KEGG organism pathway
Organism: Clostridium hylemonae (Prokaryotes > Bacteria > Clostridia > Lachnoclostridium)
Genes are placed on KEGG's reference pathway by orthology. The organism may not use every step.

Genes
  dnaE (CE91St63_03750): DNA-directed DNA polymerase [K02337; EC 2.7.7.7]
  polC (CE91St63_10750): DNA polymerase III PolC-type [K03763; EC 2.7.7.7]
  CE91St63_01600: hypothetical protein [K02343; EC 2.7.7.7]
  CE91St63_35400: DNA polymerase III subunit delta' [K02341; EC 2.7.7.7]
  CE91St63_10440: DNA polymerase III subunit delta [K02340; EC 2.7.7.7]
  dnaN (CE91St63_00020): DNA polymerase III subunit beta [K02338; EC 2.7.7.7]
  dnaC (CE91St63_02420): replicative DNA helicase [K02314; EC 5.6.2.3]
  dnaG (CE91St63_14270): DNA primase [K02316; EC 2.7.7.101]
  ssBb (CE91St63_02200): single-stranded DNA-binding protein [K03111]
  rnhA (CE91St63_14720): ribonuclease H [K03469; EC 3.1.26.4]
  rnhB (CE91St63_19490): ribonuclease HII [K03470; EC 3.1.26.4]
  polA (CE91St63_16610): DNA polymerase [K02335; EC 2.7.7.7]
  ligA (CE91St63_27620): DNA ligase [K01972; EC 6.5.1.2]

Name of this pathway: DNA replication - Clostridium hylemonae
KEGG pathway chyl03030
Class: Genetic Information Processing > Replication and repair
